One subsystem of EMBL GEMs Orrella dioscoreae, a genome-scale metabolic model of Orrella dioscoreae: 11 reactions and 5 genes.
The model file names no subsystems; reactions are grouped by the subsystem or pathway that their identifiers have in BiGG, VMH, KEGG or MetaCyc, so a group may be only a fragment of its pathway.

1. Arginase, EC 3.5.3.1
   L-Arginine + H2O -> Urea + L Ornithine  (cytosol)
   Genes: WP_067750782.1

2. Ornithine transaminase, EC 2.6.1.13
   2-Oxoglutarate + L Ornithine -> L-Glutamate + L-Glutamate 5-semialdehyde  (cytosol)

3. Histidinol phosphate transaminase, EC 2.6.1.9
   L-Glutamate + 3-(Imidazol-4-yl)-2-oxopropyl phosphate -> 2-Oxoglutarate + H+ + L-Histidinol phosphate  (cytosol)
   Genes: WP_067751588.1

4. Dihydroxy acid dehydratase  2 3 dihydroxy 3 methylpentanoate
   (R)-2,3-Dihydroxy-3-methylpentanoate -> H2O + R 2 Oxo 3 methylpentanoate  (cytosol)
   Genes: WP_067750073.1

5. Isoleucine dehydrogenase, EC 1.4.1.20, 1.4.1.9
   H2O + L-Isoleucine + NAD+ <-> H+ + NADH + Ammonium + R 2 Oxo 3 methylpentanoate  (cytosol)

6. Imidazole glycerol 3 phosphate synthase, EC 2.4.2.-, 4.1.3.-, 4.3.2.
   L-Glutamine + 5-[(5-phospho-1-deoxyribulos-1-ylamino)methylideneamino]-1-(5-phosphoribosyl)imidazole-4-carboxamide -> 5-Amino-1-(5-Phospho-D-ribosyl)imidazole-4-carboxamide + D-erythro-1-(Imidazol-4-yl)glycerol 3-phosphate + L-Glutamate + 2 H+  (cytosol)
   Genes: WP_067751585.1

7. Methylmalonate semialdehyde dehydrogenase  acylating
   CoA + NAD+ + S Methylmalonate semialdehyde -> CO2 + NADH + Propanoyl-CoA  (cytosol)

8. 5 deoxyribos 5 ylhomocysteinase, EC 4.4.1.21
   H2O + S-Ribosyl-L-homocysteine -> L-Homocysteine + D-Ribose  (cytosol)

9. Sulfinoalanine decarboxylase, EC 4.1.1.15, 4.1.1.29
   L-Cysteate -> CO2 + Taurine  (cytosol)

10. L methionine S oxide reductase  trdrd, EC 1.8.4.13, 1.8.4.14
   Reduced thioredoxin + L Methionine S oxide -> H2O + L-Methionine + Oxidized thioredoxin  (cytosol)
   Genes: WP_067752795.1

11. L methionine S oxide reductase  H2O2
   Hydrogen peroxide + L-Methionine -> H2O + L Methionine S oxide  (cytosol)
   Genes: WP_067752795.1

Genes: WP_067750782.1, WP_067750073.1, WP_067751588.1, WP_067751585.1, WP_067752795.1

Subsystem: Amino acids and related molecules